Organism: Bauldia litoralis. Proteins placed by automatic annotation (unreviewed entries).

Sub-pathway: 5-aminolevulinate from glycine
Step 1 of 1: 5-aminolevulinate synthase (EC 2.3.1.37). Genes: SAMN02982931_02885 (A0A1G6CXT7)
  succinyl-CoA + glycine + H(+) = 5-aminolevulinate + CO2 + CoA [RHEA:12921]

Sub-pathway: coproporphyrinogen-III from 5-aminolevulinate
Step 1 of 4: porphobilinogen synthase (EC 4.2.1.24). Genes: SAMN02982931_01123 (A0A1G6B1W7)
  2 5-aminolevulinate = porphobilinogen + 2 H2O + H(+) [RHEA:24064]
Step 2 of 4: hydroxymethylbilane synthase (EC 2.5.1.61). Genes: hemC (SAMN02982931_00561, A0A1G6AFR4)
  4 porphobilinogen + H2O = hydroxymethylbilane + 4 NH4(+) [RHEA:13185]
Step 4 of 4: uroporphyrinogen decarboxylase (EC 4.1.1.37). Genes: hemE (SAMN02982931_01710, A0A1G6BPW8)
  uroporphyrinogen III + 4 H(+) = coproporphyrinogen III + 4 CO2 [RHEA:19865]

Sub-pathway: protoporphyrinogen-IX from coproporphyrinogen-III (O2 route)
Step 1 of 1: coproporphyrinogen oxidase (EC 1.3.3.3). Genes: hemF (SAMN02982931_03658, A0A1G6DR25)
  coproporphyrinogen III + O2 + 2 H(+) = protoporphyrinogen IX + 2 CO2 + 2 H2O [RHEA:18257]

Sub-pathway: protoporphyrin-IX from protoporphyrinogen-IX
Step 1 of 1. Genes: SAMN02982931_01711 (A0A1G6BPY1)
  protoporphyrinogen IX + 3 A = protoporphyrin IX + 3 AH2 [RHEA:62000]

Pathway: protoporphyrin-IX biosynthesis (porphyrin-containing compound metabolism) in Bauldia litoralis.
